MapMan bin: RNA biosynthesis > transcriptional activation > NF-Y transcription factor complex > NF-YC component
Species: Galdieria sulphuraria
Database: MapMan bin assignment (Mercator4 X4, Ensembl Plants 39)
Identifier: 15.7.54.3
Parent bin: RNA biosynthesis > transcriptional activation > NF-Y transcription factor complex

Genes assigned to this bin (1):
- Gasu_52260 (nuclear transcription factor Y, gamma)
